679663.3 (emmamglass/ProbioticsAndWomensHealth): Propanoate metabolism
Organism: Corynebacterium canis
12 reactions and 15 genes.
The model file names no subsystems; reactions are grouped by the subsystem or pathway that their identifiers have in BiGG, VMH, KEGG or MetaCyc, so a group may be only a fragment of its pathway.
The model names genes by KEGG entries, such as caz:CARG_08875. These are probably homologs, not this organism's own genes.

1. ATP:propanoate phosphotransferase, EC 2.7.2.1, 2.7.2.15
   Propionate + ATP <-> Propionyl phosphate + ADP  (cytosol)
   Genes: caz:CARG_08875

2. PTAALT-RXN, EC 2.3.1.-, 2.3.1.222, 2.3.1.8
   Phosphate + Propionyl-CoA <-> CoA + Propionyl phosphate  (cytosol)
   Genes: cdip:ERS451417_02058

3. ATP:propanoate adenyltransferase, EC 6.2.1.1, 6.2.1.17
   ATP + Propionate -> Propionyladenylate + PPi  (cytosol)
   Genes: msv:Mesil_1587 or caqu:CAQU_10510

4. Propionyladenylate:Coa Propionyltransferase, EC 6.2.1.1, 6.2.1.17
   CoA + Propionyladenylate <-> AMP + H+ + Propionyl-CoA  (cytosol)
   Genes: msv:Mesil_1587 or caqu:CAQU_10510

5. 2-Oxobutanoate formate lyase, EC 2.3.1.-, 2.3.1.54
   2-Oxobutyrate + CoA <-> Formate + Propionyl-CoA  (cytosol)
   Genes: cmv:CMUST_07435 or cmv:CMUST_07430

6. (S)-2-Methyl-3-oxopropanoyl-CoA:pyruvate carboxyltransferase, EC 2.1.3.1
   Pyruvate + D-methylmalonyl-CoA <-> Oxaloacetate + Propionyl-CoA  (cytosol)
   Genes: caqu:CAQU_03350

7. Malonyl-Coa:Pyruvate Carboxytransferase, EC 2.1.3.1
   Pyruvate + Malonyl-CoA <-> Acetyl-CoA + Oxaloacetate  (cytosol)
   Genes: caqu:CAQU_03350 or cvt:B843_03845 or caqu:CAQU_03360 or cpeg:CPELA_08145

8. Propanoyl-Coa:Oxaloacetate C-Propanoyltransferase, EC 2.3.3.5, 4.1.3.31
   H2O + Oxaloacetate + Propionyl-CoA -> CoA + H+ + 2-Methylcitrate  (cytosol)
   Genes: cvt:B843_05645

9. 2-Hydroxybutane-1,2,3-tricarboxylate hydro-lyase, EC 4.2.1.79
   2-Methylcitrate <-> cis-2-Methylaconitate + H2O  (cytosol)
   Genes: cfk:CFRA_02775

10. Propanoate:CoA ligase (ADP-forming), EC 6.2.1.13
   Propionate + ATP + CoA <-> ADP + Phosphate + Propionyl-CoA  (cytosol)
   Genes: pyw:PYWP30_01767

11. 2-Hydroxybutyrate:NAD+ oxidoreductase, EC 1.1.1.27
   2-Hydroxybutyrate + NAD <-> NADH + H+ + 2-Oxobutyrate  (cytosol)
   Genes: caqu:CAQU_12235

12. (2S,3R)-3-Hydroxybutane-1,2,3-tricarboxylate pyruvate-lyase, EC 4.1.3.30
   Methylisocitrate <-> Pyruvate + Succinate  (cytosol)
   Genes: chm:B842_02480